Propanoate metabolism in unclassified Oscillospiraceae (metagenomic species pangenome msp_1016)
Subsystem of Gut microbiome atlas model msp_1016, a genome-scale metabolic model of unclassified Oscillospiraceae (metagenomic species pangenome msp_1016). It holds 3 reactions.
The model file names no subsystems; reactions are grouped by the subsystem or pathway that their identifiers have in BiGG, VMH, KEGG or MetaCyc, so a group may be only a fragment of its pathway.

- Phosphate + H+ + Propionyl-CoA <=> CoA + Propionyl phosphate in the cytosol. acetyl-CoA:phosphate acetyltransferase (EC 2.3.1.8), no gene assigned.
- Glycerone-phosphate => Phosphate + H+ + 2-Oxopropanal in the cytosol. Glycerone-phosphate phospho-lyase (EC 4.2.3.3), no gene assigned.
- Acetate + Acetoacetyl-CoA <=> Acetyl-CoA + Acetoacetate in the cytosol. Acetoacetyl-CoA:acetate CoA-transferase (EC 2.8.3.8), no gene assigned.